Protein lipoylation via exogenous pathway in Fregata magnificens

Class: Protein modification. Proteins placed by automatic annotation (unreviewed entries).

Sub-pathway: protein N(6)-(lipoyl)lysine from lipoate
Step 2 of 2: lipoyl amidotransferase (EC 2.3.1.200). Genes: Lipt1 (FREMAG_R07987, A0A850W2F0)
  N(6)-[(R)-lipoyl]-L-lysyl-[glycine-cleavage complex H protein] + L-lysyl-[lipoyl-carrier protein] = L-lysyl-[glycine-cleavage complex H protein] + N(6)-[(R)-lipoyl]-L-lysyl-[lipoyl-carrier protein] [RHEA:16413]
  (R)-lipoyl-5'-AMP + L-lysyl-[lipoyl-carrier protein] = N(6)-[(R)-lipoyl]-L-lysyl-[lipoyl-carrier protein] + AMP + 2 H(+) [RHEA:20473]
